Pathway: Fructose and mannose metabolism - Rhizobium sophoriradicis CC511
KEGG pathway rsop00051
Organism: Rhizobium sophoriradicis CC511 (Prokaryotes > Bacteria > Alphaproteobacteria > Hyphomicrobiales)
Projected from a reference pathway through KEGG orthologs, so not all of it need apply to this organism.
Only part of this genome's gene assignments is listed here.
Class: Metabolism > Carbohydrate metabolism

## Reactions
- GDP-mannose => GDP-4-dehydro-6-deoxy-D-mannose. GDP-mannose <=> GDP-4-dehydro-6-deoxy-D-mannose + H2O (R00888, EC 4.2.1.47). Catalysed by GDPmannose 4,6-dehydratase: gmd (N2597_24030).
- D-Glyceraldehyde 3-phosphate <=> Glycerone phosphate (R01015, EC 5.3.1.1). Catalysed by triosephosphate isomerase (TIM): tpiA (N2597_09570).
- L-Rhamnose <=> L-Rhamnulose (R02437, EC 5.3.1.14). Catalysed by L-rhamnose isomerase / sugar isomerase: rhaI (N2597_29895).
